Urea cycle in Roseburia faecis ERR2221408
Subsystem of AGORA2 Roseburia faecis ERR2221408, a genome-scale metabolic model of Roseburia faecis ERR2221408, version 2.01. It holds 7 reactions and 6 genes.

1. N-acetylglutamate synthase, EC 2.3.1.1
   Acetyl-CoA + L-glutamate -> N-acetyl-L-glutamate(2-) + CoA + H+  (cytosol)
   Genes: ERR2221408.contigs.RAST.CDS.2085
   MetaNetX MNXR30582

2. N-acetyl-g-glutamyl-phosphate reductase, EC 1.2.1.38
   2-acetamido-5-oxopentanoate + NADP+ + phosphate <-> N-acetyl-L-gamma-glutamyl phosphate(3-) + H+ + NADPH  (cytosol)
   Genes: ERR2221408.contigs.RAST.CDS.1387
   MetaNetX MNXR571

3. Arginase, EC 3.5.3.1
   L-arginine + H2O -> Ornithine + Urea  (cytosol)
   Genes: ERR2221408.contigs.RAST.CDS.2339
   Rhea 20572; KEGG R00551; MetaNetX MNXR95945

4. ornithine carbamoyltransferase, EC 2.1.3.3
   Carbamoyl phosphate + Ornithine <-> L-citrulline + H+ + phosphate  (cytosol)
   Genes: ERR2221408.contigs.RAST.CDS.1798
   MetaNetX MNXR51003

5. Ornithine Decarboxylase, EC 4.1.1.17
   H+ + Ornithine -> CO2 + Putrescine  (cytosol)
   Genes: ERR2221408.contigs.RAST.CDS.907
   Rhea 22967; KEGG R00670; MetaNetX MNXR102209

6. Spermidine Synthase, EC 2.5.1.16
   S-Adenosylmethioninamine + Putrescine -> 5-Methylthioadenosine + H+ + Spermidine  (cytosol)
   Genes: ERR2221408.contigs.RAST.CDS.3738
   KEGG R01920; MetaNetX MNXR95860

7. L-Glutamate 5-Semialdehyde Dehydratase (Spontaneous)
   L-Glutamate 5-semialdehyde -> 1-Pyrroline-5-carboxylate + H2O + H+  (cytosol)
   Rhea 28237; KEGG R03314; MetaNetX MNXR99897

Genes: ERR2221408.contigs.RAST.CDS.2085, ERR2221408.contigs.RAST.CDS.1387, ERR2221408.contigs.RAST.CDS.2339, ERR2221408.contigs.RAST.CDS.1798, ERR2221408.contigs.RAST.CDS.907, ERR2221408.contigs.RAST.CDS.3738